RNA biosynthesis > RNA polymerase II-dependent transcription > transcription co-activation > TFIId complex > TATA-box-binding component
Olea europaea, MapMan bin assignment (PLAZA 5.0)

Identifier: 15.3.4.2.1
Parent bin: RNA biosynthesis > RNA polymerase II-dependent transcription > transcription co-activation > TFIId complex

Genes assigned to this bin (3):
- Oeu023972.1
- Oeu022083.1
- Oeu060895.2
